2-dehydro-3-deoxy-D-gluconate degradation in Biostraticola tofi

Class: Carbohydrate acid metabolism. Proteins placed by automatic annotation (unreviewed entries).

Sub-pathway: D-glyceraldehyde 3-phosphate and pyruvate from 2-dehydro-3-deoxy-D-gluconate
Step 2 of 2: 2-dehydro-3-deoxy-phosphogluconate aldolase (EC 4.1.2.14); 2-dehydro-3-deoxy-phosphogluconate/2-dehydro-3-deoxy-6-phosphogalactonate aldolase (EC 4.1.2.55). Genes: EDC52_101363 (A0A4R3Z7I9)
  2-dehydro-3-deoxy-6-phospho-D-gluconate = D-glyceraldehyde 3-phosphate + pyruvate [RHEA:17089]
